# Vesicle trafficking > endocytic trafficking > endocytic recycling

Organism: Lotus japonicus
Source: MapMan bin assignment (PLAZA 5.0)

Vesicle trafficking > endocytic trafficking > endocytic recycling > regulatory protein (EHD) (5):
- Lj4g0017128
- Lj4g0018115
- Lj6g0000163
- Lj6g0000714
- LjContig00272g0024463

Identifier: 22.4.4
Parent bin: Vesicle trafficking > endocytic trafficking
Child terms with annotated genes: Vesicle trafficking > endocytic trafficking > endocytic recycling > regulatory protein (EHD) (5)
